# Vancomycin resistance - Flaviramulus sp. BrNp1-15
KEGG pathway sabu01502
Organism: Flaviramulus sp. BrNp1-15 (Prokaryotes > Bacteria > Bacteroidota > Flaviramulus)
The steps and any description are KEGG's general ones. This genome's genes are matched to them by orthology.
Class: Human Diseases > Drug resistance: antimicrobial

Genes:
  MBM09_13615: M15 family metallopeptidase [K08641; EC 3.4.13.22]
  MBM09_13490: D-alanine--D-alanine ligase [K01921; EC 6.3.2.4]
  murF (MBM09_04050): UDP-N-acetylmuramoyl-tripeptide--D-alanyl-D-alanine ligase [K01929; EC 6.3.2.10]
  mraY (MBM09_05225): phospho-N-acetylmuramoyl-pentapeptide-transferase [K01000; EC 2.7.8.13]
  murG (MBM09_05245): undecaprenyldiphospho-muramoylpentapeptide beta-N-acetylglucosaminyltransferase [K02563; EC 2.4.1.227]
